GDP-alpha-D-mannose biosynthesis in Thiopseudomonas denitrificans

Class: Nucleotide-sugar biosynthesis. Proteins placed by automatic annotation (unreviewed entries).

Sub-pathway: GDP-alpha-D-mannose from alpha-D-mannose 1-phosphate (GTP route)
Step 1 of 1: mannose-1-phosphate guanylyltransferase (EC 2.7.7.13); mannose-6-phosphate isomerase (EC 5.3.1.8). Genes: DFQ45_10756 (A0A4R6TVU1)
  alpha-D-mannose 1-phosphate + GTP + H(+) = GDP-alpha-D-mannose + diphosphate [RHEA:15229]
  D-mannose 6-phosphate = D-fructose 6-phosphate [RHEA:12356]
